# Carbon fixation pathways in prokaryotes - Salipiger abyssi
KEGG pathway paby00720
Organism: Salipiger abyssi (Prokaryotes > Bacteria > Alphaproteobacteria > Salipiger)
Projected from a reference pathway through KEGG orthologs, so not all of it need apply to this organism.
Class: Metabolism > Energy metabolism

Carbon fixation is an important pathway for autotrophs living in various environments. Plants and cyanobacteria fix CO2 as organic compounds using solar energy mainly by the reductive pentose phosphate cycle (also called Calvin cycle, Calvin-Benson cycle, or Calvin-Benson-Bassham cycle). There are, at least, five additional carbon fixation pathways known to exist in autotrophic bacteria and archaea, which differ in reducing compounds, energy source, and oxygen sensitivity of enzymes. (i) The reductive citric acid cycle (Arnon-Buchanan cycle) is found in microaerophiles and anaerobes, such as green sulfur bacteria. In one complete turn of this cycle, four molecules of CO2 are fixed by the enzymes that are sensitive to oxygen, resulting in the production of one molecule of oxaloacetate, which is itself an intermediate of the cycle. (ii) The reductive acetyl-CoA pathway (Wood-Ljungdahl pathway) is found in strictly anaerobic bacteria and archaea (Proteobacteria, Planctomycetes, Spirochaetes, and Euryarchaeota), some of which are methane-forming. A bifunctional enzyme, carbon monoxide dehydrogenase/acetyl-CoA synthase, catalyzes the reactions from CO2 to CO and from CO2 to a methyl group, and then to generate acetyl-CoA. (iii) The 3-hydroxypropionate bicycle is found in some green non-sulphur bacteria of the family Chloroflexaceae. In one complete turn of this bicycle, three molecules of bicarbonate are converted into one molecule of pyruvate. In addition, this bicycle provides the secondary benefit of useful intermediates for biosynthesis: acetyl-CoA, glyoxylate, and succinyl-CoA. (iv) The hydroxypropionate-hydroxybutyrate cycle is found in aerobic Crenarchaeota, Acidianus, Metallosphaera, and Sulfolobales. Some of the intermediates and the carboxylation reactions are the same as in the 3-hydroxypropionate bicycle. One complete turn of this cycle generates two molecules of acetyl-CoA, one of which is reutilized in the the cycle and the other is removed for cell material biosynthesis. (v) The dicarboxylate-hydroxybutyrate cycle was named after its intermediates: succinate (a kind of dicarboxylate) and hydroxybutyrate. This cycle has been found only in Ignicoccus hospitals, a strictly anaerobic hyperthermophilic archaea. Recent genome study suggests that this cycle may exist in Desulfurococcales (to which Ignicoccus belongs) and Thermoproteales (a taxon close to the origin of archaea). The first half of the cycle, from acetyl-CoA to succinate-CoA, corresponds to the reductive citric acid cycle and the latter half of the cycle, from succinate-CoA to two molecules of acetyl-CoA, corresponds to the hydroxypropionate-hydroxybutyrate cycle.

## 3-Hydroxypropionate bi-cycle (module M00376, partly present)
Step 1: Acetyl-CoA => Malonyl-CoA. ATP + Acetyl-CoA + HCO3- <=> ADP + Orthophosphate + Malonyl-CoA (R00742, EC 6.4.1.2). Catalysed by acetyl-CoA carboxylase, biotin carboxylase subunit: biotin carboxylase (Ga0080574_TMP956); acetyl-CoA carboxylase carboxyl transferase subunit alpha: Ga0080574_TMP2634; acetyl-CoA carboxylase carboxyl transferase subunit beta: Ga0080574_TMP2037; acetyl-CoA carboxylase biotin carboxyl carrier protein: Ga0080574_TMP955.
Step 2: Malonyl-CoA => 3-Oxopropanoate. Reaction R00740. No gene is listed for this step.
Step 3: 3-Oxopropanoate => 3-Hydroxypropanoate. Reaction R09289. No gene is listed for this step.
Step 4: 3-Hydroxypropanoate => 3-Hydroxypropionyl-CoA. Reaction R09286. No gene is listed for this step.
Step 5: 3-Hydroxypropionyl-CoA => Propenoyl-CoA. Reaction R03045. No gene is listed for this step.
Step 6: Propenoyl-CoA => Propanoyl-CoA. Reaction R00919. No gene is listed for this step.
Step 7: Propanoyl-CoA => (S)-Methylmalonyl-CoA. Reaction R01859. No gene is listed for this step.
Step 8: (S)-Methylmalonyl-CoA => (R)-Methylmalonyl-CoA. (R)-Methylmalonyl-CoA <=> (S)-Methylmalonyl-CoA (R02765, EC 5.1.99.1). Catalysed by methylmalonyl-CoA/ethylmalonyl-CoA epimerase: methylmalonyl-CoA epimerase (Ga0080574_TMP2079).
Step 9: (R)-Methylmalonyl-CoA <=> Succinyl-CoA (R00833, EC 5.4.99.2). Catalysed by methylmalonyl-CoA mutase: Ga0080574_TMP1339.
Step 10: Succinyl-CoA => Succinate. Reaction R00406. No gene is listed for this step.
Step 11: Succinate <=> Fumarate. Quinone + Succinate <=> Hydroquinone + Fumarate (R02164, EC 1.3.5.1). Catalysed by succinate dehydrogenase flavoprotein subunit: Ga0080574_TMP3149; succinate dehydrogenase iron-sulfur subunit: Ga0080574_TMP3154; succinate dehydrogenase cytochrome b subunit: Ga0080574_TMP3147; succinate dehydrogenase membrane anchor subunit: Ga0080574_TMP3148.
Step 12: Fumarate <=> (S)-Malate. (S)-Malate <=> Fumarate + H2O (R01082, EC 4.2.1.2). Catalysed by fumarate hydratase, class II: Ga0080574_TMP4495.
Step 13: (S)-Malate => L-Malyl-CoA. Reaction R00406. No gene is listed for this step.
Step 14: L-Malyl-CoA <=> Acetyl-CoA + Glyoxylate (R00473, EC 4.1.3.24). Catalysed by malyl-CoA/(S)-citramalyl-CoA lyase: Ga0080574_TMP2641.
Step 15: From the product of step 6: Propanoyl-CoA => L-erythro-3-Methylmalyl-CoA. Propanoyl-CoA + Glyoxylate <=> L-erythro-3-Methylmalyl-CoA (R00934, EC 4.1.3.24). Catalysed by malyl-CoA/(S)-citramalyl-CoA lyase: Ga0080574_TMP2641.
Step 16: L-erythro-3-Methylmalyl-CoA => 2-Methylfumaryl-CoA. L-erythro-3-Methylmalyl-CoA <=> 2-Methylfumaryl-CoA + H2O (R05076, EC 4.2.1.148). Catalysed by 2-methylfumaryl-CoA hydratase: Ga0080574_TMP3145.
Step 17: 2-Methylfumaryl-CoA => 3-Methylfumaryl-CoA. Reaction R09283. No gene is listed for this step.
Step 18: 3-Methylfumaryl-CoA => (3S)-Citramalyl-CoA. 3-Methylfumaryl-CoA + H2O <=> (3S)-Citramalyl-CoA (R09282, EC 4.2.1.153). Catalysed by 3-methylfumaryl-CoA hydratase: Ga0080574_TMP5123.
Step 19: (3S)-Citramalyl-CoA <=> Acetyl-CoA + Pyruvate (R00237, EC 4.1.3.25). Catalysed by malyl-CoA/(S)-citramalyl-CoA lyase: Ga0080574_TMP2641.

## Reductive citrate cycle (Arnon-Buchanan cycle) (module M00173, partly present)
Step 1: Acetyl-CoA => Pyruvate. Reaction R01196 or R10866. No gene is listed for this step.
Step 2: Pyruvate => Phosphoenolpyruvate. ATP + Pyruvate + Orthophosphate <=> AMP + Phosphoenolpyruvate + Diphosphate (R00206, EC 2.7.9.1). Catalysed by pyruvate, orthophosphate dikinase: Ga0080574_TMP1289.
Step 3: Phosphoenolpyruvate => Oxaloacetate. Reaction R00345. No gene is listed for this step.
Alternative to steps 2-3: Pyruvate => Oxaloacetate. ATP + Pyruvate + HCO3- <=> ADP + Orthophosphate + Oxaloacetate (R00344, EC 6.4.1.1). Catalysed by pyruvate carboxylase: Ga0080574_TMP1364.
Step 4: Oxaloacetate => (S)-Malate. (S)-Malate + NAD+ <=> Oxaloacetate + NADH + H+ (R00342, EC 1.1.1.37). Catalysed by malate dehydrogenase: Ga0080574_TMP3140.
Step 5: (S)-Malate <=> Fumarate. Reaction R01082 (Ga0080574_TMP4495), as in step 12 of module M00376.
Step 6: Fumarate <=> Succinate. Reaction R02164 (Ga0080574_TMP3149, Ga0080574_TMP3154, Ga0080574_TMP3147, Ga0080574_TMP3148), as in step 11 of module M00376.
Step 7: Succinate => Succinyl-CoA. ATP + Succinate + CoA <=> ADP + Orthophosphate + Succinyl-CoA (R00405, EC 6.2.1.5). Catalysed by succinyl-CoA synthetase alpha subunit: Ga0080574_TMP3136; succinyl-CoA synthetase beta subunit: Ga0080574_TMP3138.
Step 8: Succinyl-CoA => 2-Oxoglutarate. Reaction R01197. No gene is listed for this step.
Step 9: 2-Oxoglutarate => Isocitrate. Isocitrate + NADP+ <=> 2-Oxoglutarate + CO2 + NADPH + H+ (R00267, EC 1.1.1.42). Catalysed by isocitrate dehydrogenase: Ga0080574_TMP109, Ga0080574_TMP4058.
Step 10: Isocitrate => cis-Aconitate. Isocitrate <=> cis-Aconitate + H2O (R01900, EC 4.2.1.3). Catalysed by aconitate hydratase A / 2-methylisocitrate dehydratase: Ga0080574_TMP4626.
Step 11: cis-Aconitate => Citrate. Citrate <=> cis-Aconitate + H2O (R01325, EC 4.2.1.3). Catalysed by aconitate hydratase A / 2-methylisocitrate dehydratase: Ga0080574_TMP4626.
Step 12: Citrate => (3S)-Citryl-CoA. Reaction R01322. No gene is listed for this step.
Step 13: (3S)-Citryl-CoA => Oxaloacetate + Acetyl-CoA. Reaction R00354. No gene is listed for this step.

## Further reactions
Acetoacetyl-CoA => Acetyl-CoA. 2 Acetyl-CoA <=> CoA + Acetoacetyl-CoA (R00238, EC 2.3.1.9). Catalysed by acetyl-CoA C-acetyltransferase: Ga0080574_TMP1240, Ga0080574_TMP1915, Ga0080574_TMP2746, Ga0080574_TMP2862, Ga0080574_TMP2890, Ga0080574_TMP363, Ga0080574_TMP3735, Ga0080574_TMP472, Ga0080574_TMP833.
Formate + Tetrahydrofolate => 10-Formyltetrahydrofolate. Tetrahydrofolate + Formate + ATP <=> ADP + Orthophosphate + 10-Formyltetrahydrofolate (R00943, EC 6.3.4.3). Catalysed by formate--tetrahydrofolate ligase: Ga0080574_TMP2910.
10-Formyltetrahydrofolate => 5,10-Methenyltetrahydrofolate. 5,10-Methenyltetrahydrofolate + H2O <=> 10-Formyltetrahydrofolate + H+ (R01655, EC 3.5.4.9). Catalysed by methylenetetrahydrofolate dehydrogenase (NADP+) / methenyltetrahydrofolate cyclohydrolase: 5 (Ga0080574_TMP2912), 5 (Ga0080574_TMP390), Ga0080574_TMP415.
5,10-Methenyltetrahydrofolate => 5,10-Methylenetetrahydrofolate. 5,10-Methylenetetrahydrofolate + NADP+ <=> 5,10-Methenyltetrahydrofolate + NADPH (R01220, EC 1.5.1.5). Catalysed by methylenetetrahydrofolate dehydrogenase (NADP+) / methenyltetrahydrofolate cyclohydrolase: 5, Ga0080574_TMP415.
5,10-Methylenetetrahydrofolate => 5-Methyltetrahydrofolate. 5-Methyltetrahydrofolate + NAD+ <=> 5,10-Methylenetetrahydrofolate + NADH + H+ (R07168, EC 1.5.1.54). Catalysed by methylenetetrahydrofolate reductase (NADH): Ga0080574_TMP4293, Ga0080574_TMP4407.
Acetyl phosphate <=> Acetate. ATP + Acetate <=> ADP + Acetyl phosphate (R00315, EC 2.7.2.1). Catalysed by acetate kinase: Ga0080574_TMP3545.
Acetate => Acetyl-CoA. ATP + Acetate + CoA <=> AMP + Diphosphate + Acetyl-CoA (R00235, EC 6.2.1.1). Catalysed by acetyl-CoA synthetase: Ga0080574_TMP3658, Ga0080574_TMP4579, Ga0080574_TMP953.

## Compounds on the reference map, across all species
CO2; Pyruvate; Acetyl-CoA; 2-Oxoglutarate; Acetate; Oxaloacetate; Succinate; Glyoxylate; Formate; Phosphoenolpyruvate; Malonyl-CoA; Succinyl-CoA; Propanoyl-CoA; Tetrahydrofolate; Fumarate; 5,10-Methylenetetrahydrofolate; (S)-Malate; Citrate; 3-Oxopropanoate; Acetyl phosphate; Succinate semialdehyde; 10-Formyltetrahydrofolate; CO; HCO3-; Isocitrate; Acetoacetyl-CoA; cis-Aconitate; 5-Methyltetrahydrofolate; 5,10-Methenyltetrahydrofolate; (3S)-Citryl-CoA; (S)-Methylmalonyl-CoA; Crotonoyl-CoA; Propenoyl-CoA; 4-Hydroxybutanoic acid; (3S)-Citramalyl-CoA; 3-Hydroxypropanoate; (S)-3-Hydroxybutanoyl-CoA; (R)-Methylmalonyl-CoA; L-Malyl-CoA; 3-Hydroxypropionyl-CoA; L-erythro-3-Methylmalyl-CoA; 2-Methylfumaryl-CoA; 4-Hydroxybutyryl-CoA; 3-Methylfumaryl-CoA

## Related pathways
Carbon fixation by Calvin cycle
